CDP-diacylglycerol biosynthesis in Nothobranchius furzeri

Class: Phospholipid metabolism. Proteins placed by automatic annotation (unreviewed entries).

Sub-pathway: CDP-diacylglycerol from sn-glycerol 3-phosphate
Step 1 of 3: glycerol-3-phosphate 1-O-acyltransferase (EC 2.3.1.15). Genes: GPAM (A0A8C6Q361)
  sn-glycerol 3-phosphate + an acyl-CoA = a 1-acyl-sn-glycero-3-phosphate + CoA [RHEA:15325]
  sn-glycerol 3-phosphate + hexadecanoyl-CoA = 1-hexadecanoyl-sn-glycero-3-phosphate + CoA [RHEA:35723]
  sn-glycerol 3-phosphate + (9Z)-octadecenoyl-CoA = 1-(9Z-octadecenoyl)-sn-glycero-3-phosphate + CoA [RHEA:37199]
  dodecanoyl-CoA + sn-glycerol 3-phosphate = 1-dodecanoyl-sn-glycerol 3-phosphate + CoA [RHEA:35727]
  (9Z,12Z)-octadecadienoyl-CoA + sn-glycerol 3-phosphate = 1-(9Z,12Z)-octadecadienoyl-sn-glycero-3-phosphate + CoA [RHEA:37203]
  sn-glycerol 3-phosphate + octadecanoyl-CoA = 1-octadecanoyl-sn-glycero-3-phosphate + CoA [RHEA:37195]
  1-acyl-sn-glycero-3-phospho-(1'-sn-glycerol) + an acyl-CoA = a 1,2-diacyl-sn-glycero-3-phospho-(1'-sn-glycerol) + CoA [RHEA:33203]
Step 1 of 3: glycerol-3-phosphate 1-O-acyltransferase (EC 2.3.1.15). Genes: GPAM (A0A8C6Q470)
  sn-glycerol 3-phosphate + an acyl-CoA = a 1-acyl-sn-glycero-3-phosphate + CoA [RHEA:15325]
  sn-glycerol 3-phosphate + hexadecanoyl-CoA = 1-hexadecanoyl-sn-glycero-3-phosphate + CoA [RHEA:35723]
  sn-glycerol 3-phosphate + (9Z)-octadecenoyl-CoA = 1-(9Z-octadecenoyl)-sn-glycero-3-phosphate + CoA [RHEA:37199]
  (9Z,12Z)-octadecadienoyl-CoA + sn-glycerol 3-phosphate = 1-(9Z,12Z)-octadecadienoyl-sn-glycero-3-phosphate + CoA [RHEA:37203]
  dodecanoyl-CoA + sn-glycerol 3-phosphate = 1-dodecanoyl-sn-glycerol 3-phosphate + CoA [RHEA:35727]
  sn-glycerol 3-phosphate + octadecanoyl-CoA = 1-octadecanoyl-sn-glycero-3-phosphate + CoA [RHEA:37195]
  1-acyl-sn-glycero-3-phospho-(1'-sn-glycerol) + an acyl-CoA = a 1,2-diacyl-sn-glycero-3-phospho-(1'-sn-glycerol) + CoA [RHEA:33203]
Step 3 of 3: phosphatidate cytidylyltransferase (EC 2.7.7.41). Genes: TAMM41 (A0A1A8AMZ2)
  a 1,2-diacyl-sn-glycero-3-phosphate + CTP + H(+) = a CDP-1,2-diacyl-sn-glycerol + diphosphate [RHEA:16229]
Step 3 of 3: phosphatidate cytidylyltransferase (EC 2.7.7.41). Genes: cds1 (A0A8C6P0Q7)
  a 1,2-diacyl-sn-glycero-3-phosphate + CTP + H(+) = a CDP-1,2-diacyl-sn-glycerol + diphosphate [RHEA:16229]
  1-octadecanoyl-2-(5Z,8Z,11Z,14Z-eicosatetraenoyl)-sn-glycero-3-phosphate + CTP + H(+) = 1-octadecanoyl-2-(5Z,8Z,11Z,14Z-eicosatetraenoyl)-sn-glycero-3-cytidine-5'-diphosphate + diphosphate [RHEA:45648]
  1,2-di-(5Z,8Z,11Z,14Z)-eicosatetraenoyl-sn-glycero-3-phosphate + CTP + H(+) = 1,2-di-(5Z,8Z,11Z,14Z-eicosatetraenoyl)-sn-glycero-3-cytidine-5'-diphosphate + diphosphate [RHEA:45656]
  1-octadecanoyl-2-(9Z,12Z-octadecadienoyl)-sn-glycero-3-phosphate + CTP + H(+) = 1-octadecanoyl-2-(9Z,12Z-octadecadienoyl)-sn-glycero-3-cytidine-5'-diphosphate + diphosphate [RHEA:45660]
  1,2-di-(9Z,12Z-octadecadienoyl)-sn-glycero-3-phosphate + CTP + H(+) = 1,2-di-(9Z,12Z-octadecadienoyl)-sn-glycero-3-cytidine-5'-diphosphate + diphosphate [RHEA:45672]
  1,2-di-(9Z-octadecenoyl)-sn-glycero-3-phosphate + CTP + H(+) = 1,2-di-(9Z-octadecenoyl)-sn-glycero-3-cytidine-5'-diphosphate + diphosphate [RHEA:45676]
  1-octadecanoyl-2-(4Z,7Z,10Z,13Z,16Z,19Z-docosahexaenoyl)-sn-glycero-3-phosphate + CTP + H(+) = 1-octadecanoyl-2-(4Z,7Z,10Z,13Z,16Z,19Z-docosahexaenoyl)-sn-glycero-3-cytidine-5'-diphosphate + diphosphate [RHEA:45668]
  1-octadecanoyl-2-(9Z-octadecenoyl)-sn-glycero-3-phosphate + CTP + H(+) = 1-octadecanoyl-2-(9Z-octadecenoyl)-sn-glycero-3-cytidine-5'-diphosphate + diphosphate [RHEA:45664]
  1-hexadecanoyl-2-(5Z,8Z,11Z,14Z-eicosatetraenoyl)-sn-glycero-3-phosphate + CTP + H(+) = 1-hexadecanoyl-2-(5Z,8Z,11Z,14Z-eicosatetraenoyl)-sn-glycero-3-cytidine-5'-diphosphate + diphosphate [RHEA:45652]
Step 3 of 3: phosphatidate cytidylyltransferase (EC 2.7.7.41). Genes: CDS2 (A0A8C6Q0K7)
  a 1,2-diacyl-sn-glycero-3-phosphate + CTP + H(+) = a CDP-1,2-diacyl-sn-glycerol + diphosphate [RHEA:16229]
  1-octadecanoyl-2-(5Z,8Z,11Z,14Z-eicosatetraenoyl)-sn-glycero-3-phosphate + CTP + H(+) = 1-octadecanoyl-2-(5Z,8Z,11Z,14Z-eicosatetraenoyl)-sn-glycero-3-cytidine-5'-diphosphate + diphosphate [RHEA:45648]
  1-octadecanoyl-2-(9Z,12Z-octadecadienoyl)-sn-glycero-3-phosphate + CTP + H(+) = 1-octadecanoyl-2-(9Z,12Z-octadecadienoyl)-sn-glycero-3-cytidine-5'-diphosphate + diphosphate [RHEA:45660]
  1-octadecanoyl-2-(9Z-octadecenoyl)-sn-glycero-3-phosphate + CTP + H(+) = 1-octadecanoyl-2-(9Z-octadecenoyl)-sn-glycero-3-cytidine-5'-diphosphate + diphosphate [RHEA:45664]
  1,2-di-(5Z,8Z,11Z,14Z)-eicosatetraenoyl-sn-glycero-3-phosphate + CTP + H(+) = 1,2-di-(5Z,8Z,11Z,14Z-eicosatetraenoyl)-sn-glycero-3-cytidine-5'-diphosphate + diphosphate [RHEA:45656]
  1,2-di-(9Z,12Z-octadecadienoyl)-sn-glycero-3-phosphate + CTP + H(+) = 1,2-di-(9Z,12Z-octadecadienoyl)-sn-glycero-3-cytidine-5'-diphosphate + diphosphate [RHEA:45672]
  1,2-di-(9Z-octadecenoyl)-sn-glycero-3-phosphate + CTP + H(+) = 1,2-di-(9Z-octadecenoyl)-sn-glycero-3-cytidine-5'-diphosphate + diphosphate [RHEA:45676]
  1-hexadecanoyl-2-(5Z,8Z,11Z,14Z-eicosatetraenoyl)-sn-glycero-3-phosphate + CTP + H(+) = 1-hexadecanoyl-2-(5Z,8Z,11Z,14Z-eicosatetraenoyl)-sn-glycero-3-cytidine-5'-diphosphate + diphosphate [RHEA:45652]
  1-octadecanoyl-2-(4Z,7Z,10Z,13Z,16Z,19Z-docosahexaenoyl)-sn-glycero-3-phosphate + CTP + H(+) = 1-octadecanoyl-2-(4Z,7Z,10Z,13Z,16Z,19Z-docosahexaenoyl)-sn-glycero-3-cytidine-5'-diphosphate + diphosphate [RHEA:45668]
Step 3 of 3: phosphatidate cytidylyltransferase (EC 2.7.7.41). Genes: CDS2 (A0A1A8TXY2)
  a 1,2-diacyl-sn-glycero-3-phosphate + CTP + H(+) = a CDP-1,2-diacyl-sn-glycerol + diphosphate [RHEA:16229]
  1-octadecanoyl-2-(5Z,8Z,11Z,14Z-eicosatetraenoyl)-sn-glycero-3-phosphate + CTP + H(+) = 1-octadecanoyl-2-(5Z,8Z,11Z,14Z-eicosatetraenoyl)-sn-glycero-3-cytidine-5'-diphosphate + diphosphate [RHEA:45648]
  1,2-di-(9Z,12Z-octadecadienoyl)-sn-glycero-3-phosphate + CTP + H(+) = 1,2-di-(9Z,12Z-octadecadienoyl)-sn-glycero-3-cytidine-5'-diphosphate + diphosphate [RHEA:45672]
  1,2-di-(5Z,8Z,11Z,14Z)-eicosatetraenoyl-sn-glycero-3-phosphate + CTP + H(+) = 1,2-di-(5Z,8Z,11Z,14Z-eicosatetraenoyl)-sn-glycero-3-cytidine-5'-diphosphate + diphosphate [RHEA:45656]
  1,2-di-(9Z-octadecenoyl)-sn-glycero-3-phosphate + CTP + H(+) = 1,2-di-(9Z-octadecenoyl)-sn-glycero-3-cytidine-5'-diphosphate + diphosphate [RHEA:45676]
  1-octadecanoyl-2-(9Z,12Z-octadecadienoyl)-sn-glycero-3-phosphate + CTP + H(+) = 1-octadecanoyl-2-(9Z,12Z-octadecadienoyl)-sn-glycero-3-cytidine-5'-diphosphate + diphosphate [RHEA:45660]
  1-octadecanoyl-2-(4Z,7Z,10Z,13Z,16Z,19Z-docosahexaenoyl)-sn-glycero-3-phosphate + CTP + H(+) = 1-octadecanoyl-2-(4Z,7Z,10Z,13Z,16Z,19Z-docosahexaenoyl)-sn-glycero-3-cytidine-5'-diphosphate + diphosphate [RHEA:45668]
  1-hexadecanoyl-2-(5Z,8Z,11Z,14Z-eicosatetraenoyl)-sn-glycero-3-phosphate + CTP + H(+) = 1-hexadecanoyl-2-(5Z,8Z,11Z,14Z-eicosatetraenoyl)-sn-glycero-3-cytidine-5'-diphosphate + diphosphate [RHEA:45652]
  1-octadecanoyl-2-(9Z-octadecenoyl)-sn-glycero-3-phosphate + CTP + H(+) = 1-octadecanoyl-2-(9Z-octadecenoyl)-sn-glycero-3-cytidine-5'-diphosphate + diphosphate [RHEA:45664]
Step 3 of 3: phosphatidate cytidylyltransferase (EC 2.7.7.41). Genes: CDS2 (A0A8C6Q079)
  a 1,2-diacyl-sn-glycero-3-phosphate + CTP + H(+) = a CDP-1,2-diacyl-sn-glycerol + diphosphate [RHEA:16229]
  1-hexadecanoyl-2-(5Z,8Z,11Z,14Z-eicosatetraenoyl)-sn-glycero-3-phosphate + CTP + H(+) = 1-hexadecanoyl-2-(5Z,8Z,11Z,14Z-eicosatetraenoyl)-sn-glycero-3-cytidine-5'-diphosphate + diphosphate [RHEA:45652]
  1-octadecanoyl-2-(4Z,7Z,10Z,13Z,16Z,19Z-docosahexaenoyl)-sn-glycero-3-phosphate + CTP + H(+) = 1-octadecanoyl-2-(4Z,7Z,10Z,13Z,16Z,19Z-docosahexaenoyl)-sn-glycero-3-cytidine-5'-diphosphate + diphosphate [RHEA:45668]
  1-octadecanoyl-2-(9Z-octadecenoyl)-sn-glycero-3-phosphate + CTP + H(+) = 1-octadecanoyl-2-(9Z-octadecenoyl)-sn-glycero-3-cytidine-5'-diphosphate + diphosphate [RHEA:45664]
  1,2-di-(9Z-octadecenoyl)-sn-glycero-3-phosphate + CTP + H(+) = 1,2-di-(9Z-octadecenoyl)-sn-glycero-3-cytidine-5'-diphosphate + diphosphate [RHEA:45676]
  1,2-di-(9Z,12Z-octadecadienoyl)-sn-glycero-3-phosphate + CTP + H(+) = 1,2-di-(9Z,12Z-octadecadienoyl)-sn-glycero-3-cytidine-5'-diphosphate + diphosphate [RHEA:45672]
  1-octadecanoyl-2-(9Z,12Z-octadecadienoyl)-sn-glycero-3-phosphate + CTP + H(+) = 1-octadecanoyl-2-(9Z,12Z-octadecadienoyl)-sn-glycero-3-cytidine-5'-diphosphate + diphosphate [RHEA:45660]
  1-octadecanoyl-2-(5Z,8Z,11Z,14Z-eicosatetraenoyl)-sn-glycero-3-phosphate + CTP + H(+) = 1-octadecanoyl-2-(5Z,8Z,11Z,14Z-eicosatetraenoyl)-sn-glycero-3-cytidine-5'-diphosphate + diphosphate [RHEA:45648]
  1,2-di-(5Z,8Z,11Z,14Z)-eicosatetraenoyl-sn-glycero-3-phosphate + CTP + H(+) = 1,2-di-(5Z,8Z,11Z,14Z-eicosatetraenoyl)-sn-glycero-3-cytidine-5'-diphosphate + diphosphate [RHEA:45656]
Step 3 of 3: phosphatidate cytidylyltransferase (EC 2.7.7.41). Genes: cds1 (A0A8C6P0S6)
  a 1,2-diacyl-sn-glycero-3-phosphate + CTP + H(+) = a CDP-1,2-diacyl-sn-glycerol + diphosphate [RHEA:16229]
  1-hexadecanoyl-2-(5Z,8Z,11Z,14Z-eicosatetraenoyl)-sn-glycero-3-phosphate + CTP + H(+) = 1-hexadecanoyl-2-(5Z,8Z,11Z,14Z-eicosatetraenoyl)-sn-glycero-3-cytidine-5'-diphosphate + diphosphate [RHEA:45652]
  1-octadecanoyl-2-(4Z,7Z,10Z,13Z,16Z,19Z-docosahexaenoyl)-sn-glycero-3-phosphate + CTP + H(+) = 1-octadecanoyl-2-(4Z,7Z,10Z,13Z,16Z,19Z-docosahexaenoyl)-sn-glycero-3-cytidine-5'-diphosphate + diphosphate [RHEA:45668]
  1,2-di-(9Z-octadecenoyl)-sn-glycero-3-phosphate + CTP + H(+) = 1,2-di-(9Z-octadecenoyl)-sn-glycero-3-cytidine-5'-diphosphate + diphosphate [RHEA:45676]
  1,2-di-(9Z,12Z-octadecadienoyl)-sn-glycero-3-phosphate + CTP + H(+) = 1,2-di-(9Z,12Z-octadecadienoyl)-sn-glycero-3-cytidine-5'-diphosphate + diphosphate [RHEA:45672]
  1-octadecanoyl-2-(9Z-octadecenoyl)-sn-glycero-3-phosphate + CTP + H(+) = 1-octadecanoyl-2-(9Z-octadecenoyl)-sn-glycero-3-cytidine-5'-diphosphate + diphosphate [RHEA:45664]
  1-octadecanoyl-2-(9Z,12Z-octadecadienoyl)-sn-glycero-3-phosphate + CTP + H(+) = 1-octadecanoyl-2-(9Z,12Z-octadecadienoyl)-sn-glycero-3-cytidine-5'-diphosphate + diphosphate [RHEA:45660]
  1-octadecanoyl-2-(5Z,8Z,11Z,14Z-eicosatetraenoyl)-sn-glycero-3-phosphate + CTP + H(+) = 1-octadecanoyl-2-(5Z,8Z,11Z,14Z-eicosatetraenoyl)-sn-glycero-3-cytidine-5'-diphosphate + diphosphate [RHEA:45648]
  1,2-di-(5Z,8Z,11Z,14Z)-eicosatetraenoyl-sn-glycero-3-phosphate + CTP + H(+) = 1,2-di-(5Z,8Z,11Z,14Z-eicosatetraenoyl)-sn-glycero-3-cytidine-5'-diphosphate + diphosphate [RHEA:45656]
Step 3 of 3: phosphatidate cytidylyltransferase (EC 2.7.7.41). Genes: CDS2 (A0A8C6Q2L3)
  a 1,2-diacyl-sn-glycero-3-phosphate + CTP + H(+) = a CDP-1,2-diacyl-sn-glycerol + diphosphate [RHEA:16229]
  1-hexadecanoyl-2-(5Z,8Z,11Z,14Z-eicosatetraenoyl)-sn-glycero-3-phosphate + CTP + H(+) = 1-hexadecanoyl-2-(5Z,8Z,11Z,14Z-eicosatetraenoyl)-sn-glycero-3-cytidine-5'-diphosphate + diphosphate [RHEA:45652]
  1,2-di-(9Z,12Z-octadecadienoyl)-sn-glycero-3-phosphate + CTP + H(+) = 1,2-di-(9Z,12Z-octadecadienoyl)-sn-glycero-3-cytidine-5'-diphosphate + diphosphate [RHEA:45672]
  1-octadecanoyl-2-(9Z-octadecenoyl)-sn-glycero-3-phosphate + CTP + H(+) = 1-octadecanoyl-2-(9Z-octadecenoyl)-sn-glycero-3-cytidine-5'-diphosphate + diphosphate [RHEA:45664]
  1-octadecanoyl-2-(4Z,7Z,10Z,13Z,16Z,19Z-docosahexaenoyl)-sn-glycero-3-phosphate + CTP + H(+) = 1-octadecanoyl-2-(4Z,7Z,10Z,13Z,16Z,19Z-docosahexaenoyl)-sn-glycero-3-cytidine-5'-diphosphate + diphosphate [RHEA:45668]
  1,2-di-(5Z,8Z,11Z,14Z)-eicosatetraenoyl-sn-glycero-3-phosphate + CTP + H(+) = 1,2-di-(5Z,8Z,11Z,14Z-eicosatetraenoyl)-sn-glycero-3-cytidine-5'-diphosphate + diphosphate [RHEA:45656]
  1-octadecanoyl-2-(9Z,12Z-octadecadienoyl)-sn-glycero-3-phosphate + CTP + H(+) = 1-octadecanoyl-2-(9Z,12Z-octadecadienoyl)-sn-glycero-3-cytidine-5'-diphosphate + diphosphate [RHEA:45660]
  1-octadecanoyl-2-(5Z,8Z,11Z,14Z-eicosatetraenoyl)-sn-glycero-3-phosphate + CTP + H(+) = 1-octadecanoyl-2-(5Z,8Z,11Z,14Z-eicosatetraenoyl)-sn-glycero-3-cytidine-5'-diphosphate + diphosphate [RHEA:45648]
  1,2-di-(9Z-octadecenoyl)-sn-glycero-3-phosphate + CTP + H(+) = 1,2-di-(9Z-octadecenoyl)-sn-glycero-3-cytidine-5'-diphosphate + diphosphate [RHEA:45676]
Step 3 of 3: phosphatidate cytidylyltransferase (EC 2.7.7.41). Genes: cds1 (A0A8C6P0W8)
  a 1,2-diacyl-sn-glycero-3-phosphate + CTP + H(+) = a CDP-1,2-diacyl-sn-glycerol + diphosphate [RHEA:16229]
  1-hexadecanoyl-2-(5Z,8Z,11Z,14Z-eicosatetraenoyl)-sn-glycero-3-phosphate + CTP + H(+) = 1-hexadecanoyl-2-(5Z,8Z,11Z,14Z-eicosatetraenoyl)-sn-glycero-3-cytidine-5'-diphosphate + diphosphate [RHEA:45652]
  1,2-di-(9Z-octadecenoyl)-sn-glycero-3-phosphate + CTP + H(+) = 1,2-di-(9Z-octadecenoyl)-sn-glycero-3-cytidine-5'-diphosphate + diphosphate [RHEA:45676]
  1-octadecanoyl-2-(5Z,8Z,11Z,14Z-eicosatetraenoyl)-sn-glycero-3-phosphate + CTP + H(+) = 1-octadecanoyl-2-(5Z,8Z,11Z,14Z-eicosatetraenoyl)-sn-glycero-3-cytidine-5'-diphosphate + diphosphate [RHEA:45648]
  1-octadecanoyl-2-(4Z,7Z,10Z,13Z,16Z,19Z-docosahexaenoyl)-sn-glycero-3-phosphate + CTP + H(+) = 1-octadecanoyl-2-(4Z,7Z,10Z,13Z,16Z,19Z-docosahexaenoyl)-sn-glycero-3-cytidine-5'-diphosphate + diphosphate [RHEA:45668]
  1,2-di-(9Z,12Z-octadecadienoyl)-sn-glycero-3-phosphate + CTP + H(+) = 1,2-di-(9Z,12Z-octadecadienoyl)-sn-glycero-3-cytidine-5'-diphosphate + diphosphate [RHEA:45672]
  1,2-di-(5Z,8Z,11Z,14Z)-eicosatetraenoyl-sn-glycero-3-phosphate + CTP + H(+) = 1,2-di-(5Z,8Z,11Z,14Z-eicosatetraenoyl)-sn-glycero-3-cytidine-5'-diphosphate + diphosphate [RHEA:45656]
  1-octadecanoyl-2-(9Z-octadecenoyl)-sn-glycero-3-phosphate + CTP + H(+) = 1-octadecanoyl-2-(9Z-octadecenoyl)-sn-glycero-3-cytidine-5'-diphosphate + diphosphate [RHEA:45664]
  1-octadecanoyl-2-(9Z,12Z-octadecadienoyl)-sn-glycero-3-phosphate + CTP + H(+) = 1-octadecanoyl-2-(9Z,12Z-octadecadienoyl)-sn-glycero-3-cytidine-5'-diphosphate + diphosphate [RHEA:45660]
Step 3 of 3: phosphatidate cytidylyltransferase (EC 2.7.7.41). Genes: cds1 (A0A8C6P0P0)
  a 1,2-diacyl-sn-glycero-3-phosphate + CTP + H(+) = a CDP-1,2-diacyl-sn-glycerol + diphosphate [RHEA:16229]
  1,2-di-(5Z,8Z,11Z,14Z)-eicosatetraenoyl-sn-glycero-3-phosphate + CTP + H(+) = 1,2-di-(5Z,8Z,11Z,14Z-eicosatetraenoyl)-sn-glycero-3-cytidine-5'-diphosphate + diphosphate [RHEA:45656]
  1-octadecanoyl-2-(5Z,8Z,11Z,14Z-eicosatetraenoyl)-sn-glycero-3-phosphate + CTP + H(+) = 1-octadecanoyl-2-(5Z,8Z,11Z,14Z-eicosatetraenoyl)-sn-glycero-3-cytidine-5'-diphosphate + diphosphate [RHEA:45648]
  1-octadecanoyl-2-(9Z,12Z-octadecadienoyl)-sn-glycero-3-phosphate + CTP + H(+) = 1-octadecanoyl-2-(9Z,12Z-octadecadienoyl)-sn-glycero-3-cytidine-5'-diphosphate + diphosphate [RHEA:45660]
  1-octadecanoyl-2-(9Z-octadecenoyl)-sn-glycero-3-phosphate + CTP + H(+) = 1-octadecanoyl-2-(9Z-octadecenoyl)-sn-glycero-3-cytidine-5'-diphosphate + diphosphate [RHEA:45664]
  1,2-di-(9Z,12Z-octadecadienoyl)-sn-glycero-3-phosphate + CTP + H(+) = 1,2-di-(9Z,12Z-octadecadienoyl)-sn-glycero-3-cytidine-5'-diphosphate + diphosphate [RHEA:45672]
  1-octadecanoyl-2-(4Z,7Z,10Z,13Z,16Z,19Z-docosahexaenoyl)-sn-glycero-3-phosphate + CTP + H(+) = 1-octadecanoyl-2-(4Z,7Z,10Z,13Z,16Z,19Z-docosahexaenoyl)-sn-glycero-3-cytidine-5'-diphosphate + diphosphate [RHEA:45668]
  1,2-di-(9Z-octadecenoyl)-sn-glycero-3-phosphate + CTP + H(+) = 1,2-di-(9Z-octadecenoyl)-sn-glycero-3-cytidine-5'-diphosphate + diphosphate [RHEA:45676]
  1-hexadecanoyl-2-(5Z,8Z,11Z,14Z-eicosatetraenoyl)-sn-glycero-3-phosphate + CTP + H(+) = 1-hexadecanoyl-2-(5Z,8Z,11Z,14Z-eicosatetraenoyl)-sn-glycero-3-cytidine-5'-diphosphate + diphosphate [RHEA:45652]
Step 3 of 3: phosphatidate cytidylyltransferase (EC 2.7.7.41). Genes: CDS2 (A0A8C6Q1P4)
  a 1,2-diacyl-sn-glycero-3-phosphate + CTP + H(+) = a CDP-1,2-diacyl-sn-glycerol + diphosphate [RHEA:16229]
  1,2-di-(5Z,8Z,11Z,14Z)-eicosatetraenoyl-sn-glycero-3-phosphate + CTP + H(+) = 1,2-di-(5Z,8Z,11Z,14Z-eicosatetraenoyl)-sn-glycero-3-cytidine-5'-diphosphate + diphosphate [RHEA:45656]
  1-octadecanoyl-2-(9Z,12Z-octadecadienoyl)-sn-glycero-3-phosphate + CTP + H(+) = 1-octadecanoyl-2-(9Z,12Z-octadecadienoyl)-sn-glycero-3-cytidine-5'-diphosphate + diphosphate [RHEA:45660]
  1-octadecanoyl-2-(5Z,8Z,11Z,14Z-eicosatetraenoyl)-sn-glycero-3-phosphate + CTP + H(+) = 1-octadecanoyl-2-(5Z,8Z,11Z,14Z-eicosatetraenoyl)-sn-glycero-3-cytidine-5'-diphosphate + diphosphate [RHEA:45648]
  1,2-di-(9Z,12Z-octadecadienoyl)-sn-glycero-3-phosphate + CTP + H(+) = 1,2-di-(9Z,12Z-octadecadienoyl)-sn-glycero-3-cytidine-5'-diphosphate + diphosphate [RHEA:45672]
  1-octadecanoyl-2-(9Z-octadecenoyl)-sn-glycero-3-phosphate + CTP + H(+) = 1-octadecanoyl-2-(9Z-octadecenoyl)-sn-glycero-3-cytidine-5'-diphosphate + diphosphate [RHEA:45664]
  1,2-di-(9Z-octadecenoyl)-sn-glycero-3-phosphate + CTP + H(+) = 1,2-di-(9Z-octadecenoyl)-sn-glycero-3-cytidine-5'-diphosphate + diphosphate [RHEA:45676]
  1-octadecanoyl-2-(4Z,7Z,10Z,13Z,16Z,19Z-docosahexaenoyl)-sn-glycero-3-phosphate + CTP + H(+) = 1-octadecanoyl-2-(4Z,7Z,10Z,13Z,16Z,19Z-docosahexaenoyl)-sn-glycero-3-cytidine-5'-diphosphate + diphosphate [RHEA:45668]
  1-hexadecanoyl-2-(5Z,8Z,11Z,14Z-eicosatetraenoyl)-sn-glycero-3-phosphate + CTP + H(+) = 1-hexadecanoyl-2-(5Z,8Z,11Z,14Z-eicosatetraenoyl)-sn-glycero-3-cytidine-5'-diphosphate + diphosphate [RHEA:45652]
Step 3 of 3: phosphatidate cytidylyltransferase (EC 2.7.7.41). Genes: CDS2 (A0A8C6Q4H1)
  a 1,2-diacyl-sn-glycero-3-phosphate + CTP + H(+) = a CDP-1,2-diacyl-sn-glycerol + diphosphate [RHEA:16229]
  1,2-di-(5Z,8Z,11Z,14Z)-eicosatetraenoyl-sn-glycero-3-phosphate + CTP + H(+) = 1,2-di-(5Z,8Z,11Z,14Z-eicosatetraenoyl)-sn-glycero-3-cytidine-5'-diphosphate + diphosphate [RHEA:45656]
  1-octadecanoyl-2-(9Z-octadecenoyl)-sn-glycero-3-phosphate + CTP + H(+) = 1-octadecanoyl-2-(9Z-octadecenoyl)-sn-glycero-3-cytidine-5'-diphosphate + diphosphate [RHEA:45664]
  1-octadecanoyl-2-(9Z,12Z-octadecadienoyl)-sn-glycero-3-phosphate + CTP + H(+) = 1-octadecanoyl-2-(9Z,12Z-octadecadienoyl)-sn-glycero-3-cytidine-5'-diphosphate + diphosphate [RHEA:45660]
  1,2-di-(9Z,12Z-octadecadienoyl)-sn-glycero-3-phosphate + CTP + H(+) = 1,2-di-(9Z,12Z-octadecadienoyl)-sn-glycero-3-cytidine-5'-diphosphate + diphosphate [RHEA:45672]
  1,2-di-(9Z-octadecenoyl)-sn-glycero-3-phosphate + CTP + H(+) = 1,2-di-(9Z-octadecenoyl)-sn-glycero-3-cytidine-5'-diphosphate + diphosphate [RHEA:45676]
  1-hexadecanoyl-2-(5Z,8Z,11Z,14Z-eicosatetraenoyl)-sn-glycero-3-phosphate + CTP + H(+) = 1-hexadecanoyl-2-(5Z,8Z,11Z,14Z-eicosatetraenoyl)-sn-glycero-3-cytidine-5'-diphosphate + diphosphate [RHEA:45652]
  1-octadecanoyl-2-(5Z,8Z,11Z,14Z-eicosatetraenoyl)-sn-glycero-3-phosphate + CTP + H(+) = 1-octadecanoyl-2-(5Z,8Z,11Z,14Z-eicosatetraenoyl)-sn-glycero-3-cytidine-5'-diphosphate + diphosphate [RHEA:45648]
  1-octadecanoyl-2-(4Z,7Z,10Z,13Z,16Z,19Z-docosahexaenoyl)-sn-glycero-3-phosphate + CTP + H(+) = 1-octadecanoyl-2-(4Z,7Z,10Z,13Z,16Z,19Z-docosahexaenoyl)-sn-glycero-3-cytidine-5'-diphosphate + diphosphate [RHEA:45668]
Step 3 of 3: phosphatidate cytidylyltransferase (EC 2.7.7.41). Genes: CDS2 (A0A8C6Q0I2)
  a 1,2-diacyl-sn-glycero-3-phosphate + CTP + H(+) = a CDP-1,2-diacyl-sn-glycerol + diphosphate [RHEA:16229]
  1-octadecanoyl-2-(9Z-octadecenoyl)-sn-glycero-3-phosphate + CTP + H(+) = 1-octadecanoyl-2-(9Z-octadecenoyl)-sn-glycero-3-cytidine-5'-diphosphate + diphosphate [RHEA:45664]
  1-octadecanoyl-2-(5Z,8Z,11Z,14Z-eicosatetraenoyl)-sn-glycero-3-phosphate + CTP + H(+) = 1-octadecanoyl-2-(5Z,8Z,11Z,14Z-eicosatetraenoyl)-sn-glycero-3-cytidine-5'-diphosphate + diphosphate [RHEA:45648]
  1-octadecanoyl-2-(4Z,7Z,10Z,13Z,16Z,19Z-docosahexaenoyl)-sn-glycero-3-phosphate + CTP + H(+) = 1-octadecanoyl-2-(4Z,7Z,10Z,13Z,16Z,19Z-docosahexaenoyl)-sn-glycero-3-cytidine-5'-diphosphate + diphosphate [RHEA:45668]
  1-hexadecanoyl-2-(5Z,8Z,11Z,14Z-eicosatetraenoyl)-sn-glycero-3-phosphate + CTP + H(+) = 1-hexadecanoyl-2-(5Z,8Z,11Z,14Z-eicosatetraenoyl)-sn-glycero-3-cytidine-5'-diphosphate + diphosphate [RHEA:45652]
  1,2-di-(9Z,12Z-octadecadienoyl)-sn-glycero-3-phosphate + CTP + H(+) = 1,2-di-(9Z,12Z-octadecadienoyl)-sn-glycero-3-cytidine-5'-diphosphate + diphosphate [RHEA:45672]
  1-octadecanoyl-2-(9Z,12Z-octadecadienoyl)-sn-glycero-3-phosphate + CTP + H(+) = 1-octadecanoyl-2-(9Z,12Z-octadecadienoyl)-sn-glycero-3-cytidine-5'-diphosphate + diphosphate [RHEA:45660]
  1,2-di-(5Z,8Z,11Z,14Z)-eicosatetraenoyl-sn-glycero-3-phosphate + CTP + H(+) = 1,2-di-(5Z,8Z,11Z,14Z-eicosatetraenoyl)-sn-glycero-3-cytidine-5'-diphosphate + diphosphate [RHEA:45656]
  1,2-di-(9Z-octadecenoyl)-sn-glycero-3-phosphate + CTP + H(+) = 1,2-di-(9Z-octadecenoyl)-sn-glycero-3-cytidine-5'-diphosphate + diphosphate [RHEA:45676]
Step 3 of 3: phosphatidate cytidylyltransferase (EC 2.7.7.41). Genes: cds1 (A0A8C6P0V2), CDS2 (A0A8C6Q367)
  a 1,2-diacyl-sn-glycero-3-phosphate + CTP + H(+) = a CDP-1,2-diacyl-sn-glycerol + diphosphate [RHEA:16229]
  1-octadecanoyl-2-(9Z-octadecenoyl)-sn-glycero-3-phosphate + CTP + H(+) = 1-octadecanoyl-2-(9Z-octadecenoyl)-sn-glycero-3-cytidine-5'-diphosphate + diphosphate [RHEA:45664]
  1,2-di-(5Z,8Z,11Z,14Z)-eicosatetraenoyl-sn-glycero-3-phosphate + CTP + H(+) = 1,2-di-(5Z,8Z,11Z,14Z-eicosatetraenoyl)-sn-glycero-3-cytidine-5'-diphosphate + diphosphate [RHEA:45656]
  1-octadecanoyl-2-(5Z,8Z,11Z,14Z-eicosatetraenoyl)-sn-glycero-3-phosphate + CTP + H(+) = 1-octadecanoyl-2-(5Z,8Z,11Z,14Z-eicosatetraenoyl)-sn-glycero-3-cytidine-5'-diphosphate + diphosphate [RHEA:45648]
  1-octadecanoyl-2-(9Z,12Z-octadecadienoyl)-sn-glycero-3-phosphate + CTP + H(+) = 1-octadecanoyl-2-(9Z,12Z-octadecadienoyl)-sn-glycero-3-cytidine-5'-diphosphate + diphosphate [RHEA:45660]
  1-hexadecanoyl-2-(5Z,8Z,11Z,14Z-eicosatetraenoyl)-sn-glycero-3-phosphate + CTP + H(+) = 1-hexadecanoyl-2-(5Z,8Z,11Z,14Z-eicosatetraenoyl)-sn-glycero-3-cytidine-5'-diphosphate + diphosphate [RHEA:45652]
  1,2-di-(9Z-octadecenoyl)-sn-glycero-3-phosphate + CTP + H(+) = 1,2-di-(9Z-octadecenoyl)-sn-glycero-3-cytidine-5'-diphosphate + diphosphate [RHEA:45676]
  1-octadecanoyl-2-(4Z,7Z,10Z,13Z,16Z,19Z-docosahexaenoyl)-sn-glycero-3-phosphate + CTP + H(+) = 1-octadecanoyl-2-(4Z,7Z,10Z,13Z,16Z,19Z-docosahexaenoyl)-sn-glycero-3-cytidine-5'-diphosphate + diphosphate [RHEA:45668]
  1,2-di-(9Z,12Z-octadecadienoyl)-sn-glycero-3-phosphate + CTP + H(+) = 1,2-di-(9Z,12Z-octadecadienoyl)-sn-glycero-3-cytidine-5'-diphosphate + diphosphate [RHEA:45672]
Step 3 of 3: phosphatidate cytidylyltransferase (EC 2.7.7.41). Genes: CDS2 (A0A8C6Q204)
  a 1,2-diacyl-sn-glycero-3-phosphate + CTP + H(+) = a CDP-1,2-diacyl-sn-glycerol + diphosphate [RHEA:16229]
  1-octadecanoyl-2-(9Z-octadecenoyl)-sn-glycero-3-phosphate + CTP + H(+) = 1-octadecanoyl-2-(9Z-octadecenoyl)-sn-glycero-3-cytidine-5'-diphosphate + diphosphate [RHEA:45664]
  1-octadecanoyl-2-(4Z,7Z,10Z,13Z,16Z,19Z-docosahexaenoyl)-sn-glycero-3-phosphate + CTP + H(+) = 1-octadecanoyl-2-(4Z,7Z,10Z,13Z,16Z,19Z-docosahexaenoyl)-sn-glycero-3-cytidine-5'-diphosphate + diphosphate [RHEA:45668]
  1,2-di-(9Z-octadecenoyl)-sn-glycero-3-phosphate + CTP + H(+) = 1,2-di-(9Z-octadecenoyl)-sn-glycero-3-cytidine-5'-diphosphate + diphosphate [RHEA:45676]
  1-hexadecanoyl-2-(5Z,8Z,11Z,14Z-eicosatetraenoyl)-sn-glycero-3-phosphate + CTP + H(+) = 1-hexadecanoyl-2-(5Z,8Z,11Z,14Z-eicosatetraenoyl)-sn-glycero-3-cytidine-5'-diphosphate + diphosphate [RHEA:45652]
  1,2-di-(9Z,12Z-octadecadienoyl)-sn-glycero-3-phosphate + CTP + H(+) = 1,2-di-(9Z,12Z-octadecadienoyl)-sn-glycero-3-cytidine-5'-diphosphate + diphosphate [RHEA:45672]
  1,2-di-(5Z,8Z,11Z,14Z)-eicosatetraenoyl-sn-glycero-3-phosphate + CTP + H(+) = 1,2-di-(5Z,8Z,11Z,14Z-eicosatetraenoyl)-sn-glycero-3-cytidine-5'-diphosphate + diphosphate [RHEA:45656]
  1-octadecanoyl-2-(5Z,8Z,11Z,14Z-eicosatetraenoyl)-sn-glycero-3-phosphate + CTP + H(+) = 1-octadecanoyl-2-(5Z,8Z,11Z,14Z-eicosatetraenoyl)-sn-glycero-3-cytidine-5'-diphosphate + diphosphate [RHEA:45648]
  1-octadecanoyl-2-(9Z,12Z-octadecadienoyl)-sn-glycero-3-phosphate + CTP + H(+) = 1-octadecanoyl-2-(9Z,12Z-octadecadienoyl)-sn-glycero-3-cytidine-5'-diphosphate + diphosphate [RHEA:45660]
